# Phytohormone action > jasmonic acid > conjugation and degradation > jasmonoyl-amino acid carboxylase

Organism: Aquilegia oxysepala
Source: MapMan bin assignment (PLAZA 5.0)

Genes assigned to this bin (2):
- Aqoxy2G01291
- Aqoxy4G02824

Identifier: 11.7.3.3
Parent bin: Phytohormone action > jasmonic acid > conjugation and degradation
